Pathway: Xylene degradation - Mycolicibacterium poriferae
KEGG pathway mpof00622
Organism: Mycolicibacterium poriferae (Prokaryotes > Bacteria > Actinomycetota > Mycolicibacterium)
Derived from the reference map by orthology, which does not show that the pathway is active here.
Class: Metabolism > Xenobiotics biodegradation and metabolism

## Reactions
  2-Hydroxy-2,4-pentadienoate => 4-Hydroxy-2-oxopentanoate. 2-Hydroxy-2,4-pentadienoate + H2O <=> 4-Hydroxy-2-oxopentanoate (R02601, EC 4.2.1.80). Catalysed by 2-keto-4-pentenoate hydratase: MPOR_53440.
  4-Hydroxy-2-oxopentanoate => Pyruvate + Acetaldehyde. Acetaldehyde + Pyruvate <=> 4-Hydroxy-2-oxopentanoate (R00750, EC 4.1.3.39). Catalysed by 4-hydroxy 2-oxovalerate aldolase: MPOR_20400, bphI-2 (MPOR_53420).
  Acetaldehyde <=> Acetyl-CoA. Acetaldehyde + CoA + NAD+ <=> Acetyl-CoA + NADH + H+ (R00228, EC 1.2.1.10). Catalysed by acetaldehyde dehydrogenase: mhpF (MPOR_53430).
